A KEGG organism pathway
Organism: Streptococcus anginosus SA1 (Prokaryotes > Bacteria > Bacilli > Streptococcus)
Derived from the reference map by orthology, which does not show that the pathway is active here.

Reactions
* Oxaloacetate + Propanoyl-CoA <=> 2-Methylcitrate. 2-Methylcitrate + CoA <=> Propanoyl-CoA + Oxaloacetate + H2O (R00931, EC 2.3.3.5). Catalysed by 2-methylcitrate synthase: DK43_07455.
* (Z)-But-2-ene-1,2,3-tricarboxylate <=> (2S,3R)-3-Hydroxybutane-1,2,3-tricarboxylate. (2S,3R)-3-Hydroxybutane-1,2,3-tricarboxylate <=> (Z)-But-2-ene-1,2,3-tricarboxylate + H2O (R04425, EC 4.2.1.99). Catalysed by aconitate hydratase A / 2-methylisocitrate dehydratase: DK43_07460.
* Propanoyl phosphate <=> Propanoyl-CoA. Propanoyl-CoA + Orthophosphate <=> Propanoyl phosphate + CoA (R00921, EC 2.3.1.8). Catalysed by phosphate acetyltransferase: eutD (DK43_04590).
* 2-Oxobutanoate <=> Propanoyl-CoA. 2-Oxobutanoate + CoA <=> Propanoyl-CoA + Formate (R06987, EC 2.3.1.54). Catalysed by formate C-acetyltransferase: DK43_09260.
* Enzyme N6-(dihydrolipoyl)lysine => Enzyme N6-(lipoyl)lysine. Enzyme N6-(dihydrolipoyl)lysine + NAD+ <=> Enzyme N6-(lipoyl)lysine + NADH + H+ (R07618, EC 1.8.1.4). Catalysed by dihydrolipoyl dehydrogenase: DK43_05535.
* Propanoate <=> Propanoyl phosphate. ATP + Propanoate <=> ADP + Propanoyl phosphate (R01353, EC 2.7.2.1). Catalysed by acetate kinase: DK43_09095.
* Acetyl-CoA => Malonyl-CoA. ATP + Acetyl-CoA + HCO3- <=> ADP + Orthophosphate + Malonyl-CoA (R00742, EC 6.4.1.2). Catalysed by acetyl-CoA carboxylase, biotin carboxylase subunit: DK43_08710; acetyl-CoA carboxylase carboxyl transferase subunit alpha: DK43_08700; acetyl-CoA carboxylase carboxyl transferase subunit beta: DK43_08705; acetyl-CoA carboxylase biotin carboxyl carrier protein: DK43_08720.
* 2-Hydroxybutanoic acid <=> 2-Oxobutanoate. 2-Hydroxybutanoic acid + NAD+ <=> 2-Oxobutanoate + NADH + H+ (R01000, EC 1.1.1.27). Catalysed by L-lactate dehydrogenase: DK43_03650, DK43_05400.
* Hydroxyacetone => Propane-1,2-diol. Propane-1,2-diol + NAD+ <=> Hydroxyacetone + NADH + H+ (R10717, EC 1.1.1.6). Catalysed by glycerol dehydrogenase: DK43_03485.
* (S)-Lactaldehyde <=> Methylglyoxal. (S)-Lactaldehyde + NAD+ <=> Methylglyoxal + NADH + H+ (R10715, EC 1.1.1.6). Catalysed by glycerol dehydrogenase: DK43_03485.

This pathway is Propanoate metabolism - Streptococcus anginosus SA1.
KEGG pathway sans00640
Class: Metabolism > Carbohydrate metabolism
